Organism: Daucus carota
Source: MapMan bin assignment (PLAZA 5.0)

Mitochondrial protease complexes (8):
DCAR_003130, DCAR_004410, DCAR_007438, DCAR_007730, DCAR_010405, DCAR_010617, DCAR_011295, DCAR_015079

Plastidial protease complexes (6):
DCAR_003385, DCAR_005895, DCAR_007391, DCAR_009779, DCAR_013907, DCAR_016767

MapMan bin: Protein homeostasis > proteolysis > metallopeptidase activities > FtsH endopeptidase activities
Identifier: 19.4.5.8
Parent bin: Protein homeostasis > proteolysis > metallopeptidase activities
Child terms with annotated genes: Protein homeostasis > proteolysis > metallopeptidase activities > FtsH endopeptidase activities > FtsH mitochondrial protease complexes (8); Protein homeostasis > proteolysis > metallopeptidase activities > FtsH endopeptidase activities > FtsH plastidial protease complexes (6)
